Phytohormone action > auxin > conjugation and degradation > indole-3-acetic acid carboxyl methyltransferase (MES17)
Salvia bowleyana, MapMan bin assignment (PLAZA 5.0)

Identifier: 11.2.3.2
Parent bin: Phytohormone action > auxin > conjugation and degradation

Genes assigned to this bin (1):
- SalBow6G0956
